Peptidyl-diphthamide biosynthesis in Glarea lozoyensis 74030

Class: Protein modification. Proteins placed by automatic annotation (unreviewed entries).

Other members. Genes: M7I_3408 (H0ELE5), M7I_7361 (H0EX36)
